superpathway of pyrimidine deoxyribonucleoside salvage

Organism: Brassica oleracea var. capitata
Source: Boleracea_capitataCyc enzyme list, placed on PMN pathways by enzyme name (computationally predicted pathway/genome database)

Identifier: PWY-7200
Pathway class: Pyrimidine Nucleotide Salvage
Sub-pathways: pyrimidine deoxyribonucleosides salvage; pyrimidine deoxyribonucleotide phosphorylation
Evidence in the reference record: computational

Summary (from the reference record of this pathway):
General Background Deoxyribonucleotides are synthesised de novo at the diphosphate level through reduction of the 2’-hydroxyl group of the corresponding ribonucleotides (see pyrimidine deoxyribonucleotides de novo biosynthesis I). This reduction is mediated by the key enzyme ribonucleoside-diphosphate reductase. The de novo synthesis of ribonucleotides is very expensive, and organisms have adapted to salvage potential precursors from their environment. Since nucleotides can not be imported into the cell due to the negative charge of the phosphate groups, salvage is limited to free bases and nucleosides. Salvage is very important for many types of organisms and cells. It has been shown that in quiescent or terminally differentiated mammalian cells, resting in the G0 phase, ribonucleotide reductase is not produced due to a block during transcription and the cells rely on salvage for deoxyribonucleotides for DNA repair [PMID 3044582, 1696835]. Similarly, the salvage pathway is the sole provider of deoxyribonucleotides to be used in DNA repair or mitochondrial DNA replication in G1 cells. Studies with the plant Arabidopsis thaliana showed that uracil salvage is necessary for early development [PMID 19563437] and that uridine salvage plays a crucial role in photoassimilate allocation and partioning [PMID 21828290]. The deoxyribonucleosides enter through the cell membrane by facilitated diffusion via a low affinity, high capacity, non-concentrative nucleoside carrier protein with a wide specificity, possessed by almost all animal cells [PMID 3048401]. The next step in the salvage pathway is the phosphorylation of the nucleosides to monophosphates. Once phosphorylation occurs, the nucleotides are trapped intracellularly due to their negative charge. About This Pathway Deoxyribonucleoside kinases salvage deoxyribonucleosides by phosphorylating them at the 5' position. The key enzymes in the salvage of pyrimidine deoxyribonucleosides are thymidine kinase (EC 2.7.1.21), (which also phosphorylates deoxyuridine) and deoxycytidine kinase (EC 2.7.1.74). This salvage pathway is well characterized in bacteria [PMID 402352], mammals [PMID 7494863], and plants [PMID 22897443]. Mammalian cells contain both of these kinases. In humans deoxycytidine kinase is encoded by the DCK gene, while two isozymes, encoded by TK1 and TK2, catalyze thymidine kinase activity [PMID 6281270, 8380161]. Arabidopsis thaliana posseses two thymidine kinase genes (TK1a and TK1b), and a broad substrate range deoxynucleoside kinase encoded by a single DNK gene that can phosphorylate both 2'-deoxyuridine and 2'-deoxycytidine [PMID 22897443]. Most eubacteria also employ this salvage pathway. However, some organisms, including Escherichia coli and Salmonella enterica enterica serovar Typhi, lack the enzyme that phosphorylates deoxycytidine. The yeast Saccharomyces cerevisiae does not have any deoxyribonucleoside kinases, and thus does not possess this pathway. In addition to these two kinases, the pathway also shows how 2'-deoxycytidine can be salvaged for the synthesis of deoxythymidine nucleotides. This is enabled by deamination to 2'-deoxyuridine, followed by phosphorylation by thymidine kinase to form dUMP. The latter can be converted directly to dTMP by the action of thymidylate synthase (EC 2.1.1.45). Once formed, the monophosphates are phosphorylated further to form the triphosphates that are required for DNA synthesis. dTMP is phosphorylated to the diphosphate form by a specific dTMP kinase (EC 2.7.4.9), while dCMP is phosphorylated in eukaryotes by the bifunctional UMP/CMP kinase (EC 2.7.4.14) and in prokaryotes by a dedicated (d)CMP kinase (EC 2.7.4.25). Both diphosphates, dUDP and dCDP, are phosphorylated to the triphosphate forms by the broad-substrate range nucleoside-diphosphate kinase (EC 2.7.4.6).

Reactions in order:
[pyrimidine deoxyribonucleosides salvage]
1. H+ + H2O + 2'-deoxycytidine => 2'-deoxyuridine + ammonium (EC 3.5.4.5; CYTIDEAM-RXN)
   enzyme: deoxycytidine deaminase, encoded by Bol033599, Bol033602, Bol033596, Bol033603, Bol007870, Bol022737, Bol020924
2. 2'-deoxyuridine + ATP => H+ + dUMP + ADP (EC 2.7.1.145, 2.7.1.21; DURIDKI-RXN)
   no enzyme is linked to this step in the database
3. a 5,10-methylenetetrahydrofolate + dUMP => dTMP + a 7,8-dihydrofolate (EC 2.1.1.45; THYMIDYLATESYN-RXN)
   enzyme: thymidylate synthase, encoded by Bol015042, Bol042649, Bol013678
4. thymidine + ATP => H+ + dTMP + ADP (EC 2.7.1.145, 2.7.1.21; THYKI-RXN)
   enzyme: thymidine kinase, encoded by Bol029147, Bol044698, Bol026043, Bol012494, Bol014362, Bol032190, Bol038811, Bol032188, Bol036177, Bol016421, Bol016417, Bol031079, Bol016416, Bol031084, Bol022374, Bol031077, Bol033732, Bol022373, Bol042800, Bol042801, Bol042794, Bol022375, Bol024400, Bol042804, Bol017076, Bol042802, Bol006366, Bol021991, Bol008174
5. 2'-deoxycytidine + a nucleoside triphosphate => dCMP + a nucleoside diphosphate + H+ (EC 2.7.1.74; DEOXYCYTIDINE-KINASE-RXN)
   enzyme: 2'-deoxycytidine kinase, encoded by Bol025047, Bol034915
   follows step 1
[pyrimidine deoxyribonucleotide phosphorylation]
6. ATP + dCMP => ADP + dCDP (EC 2.7.4.25, 2.7.4.14, 2.7.4.13; RXN-7913)
   enzyme: dCMP kinase, encoded by Bol044521, Bol032458, Bol022293
7. ATP + dCDP => ADP + dCTP (EC 2.7.4.6; DCDPKIN-RXN)
   no enzyme is linked to this step in the database
8. ATP + dTMP => ADP + dTDP (EC 2.7.4.12, 2.7.4.13, 2.7.4.9; DTMPKI-RXN)
   enzyme: dTMP kinase, encoded by Bol017302, Bol045159
9. ATP + dTDP => ADP + dTTP (EC 2.7.4.6; DTDPKIN-RXN)
   no enzyme is linked to this step in the database

Genes (46): Bol033599, Bol033602, Bol033596, Bol033603, Bol007870, Bol022737, Bol020924, Bol015042, Bol042649, Bol013678, Bol029147, Bol044698, Bol026043, Bol012494, Bol014362, Bol032190, Bol038811, Bol032188, Bol036177, Bol016421, Bol016417, Bol031079, Bol016416, Bol031084, Bol022374, Bol031077, Bol033732, Bol022373, Bol042800, Bol042801, Bol042794, Bol022375, Bol024400, Bol042804, Bol017076, Bol042802, Bol006366, Bol021991, Bol008174, Bol025047, Bol034915, Bol044521, Bol032458, Bol022293, Bol017302, Bol045159
